One subsystem of 2596942.3 (emmamglass/ProbioticsAndWomensHealth), a genome-scale metabolic model of Enorma shizhengliae: 9 reactions and 4 genes.
The model file names no subsystems; reactions are grouped by the subsystem or pathway that their identifiers have in BiGG, VMH, KEGG or MetaCyc, so a group may be only a fragment of its pathway.
The model names genes by KEGG entries, such as nfr:ERS450000_00058. These are probably homologs, not this organism's own genes.

1. (2S,3S)-3-hydroxy-2-methylbutanoyl-CoA:NAD+ oxidoreductase, EC 1.1.1.178, 1.1.1.35
   2-methyl-3-hydroxy-butyryl-CoA + NAD ⇌ 2-Methylacetoacetyl-CoA + NADH + H+  (cytosol)
   Genes: nfr:ERS450000_00058

2. 3-Hydroxy-2-methylpropanoate:NAD+ oxidoreductase, EC 1.1.1.31, 1.1.1.35
   (2R)-3-hydroxy-2-methylpropanoate + NAD ⇌ (2S)-2-methyl-3-oxopropanoate + NADH + H+  (cytosol)
   Genes: nfr:ERS450000_00058 or caer:CSV91_06340

3. Valine Transaminase, EC 2.6.1.42, 2.6.1.6
   2-Oxoglutarate + L-Valine ⇌ L-Glutamate + 3-Methyl-2-oxobutanoate  (cytosol)
   Genes: olo:ADJ70_03825

4. Isoleucine Transaminase, EC 2.6.1.42
   L-Isoleucine + 2-Oxoglutarate ⇌ L-Glutamate + 3MOP  (cytosol)
   Genes: olo:ADJ70_03825

5. BRANCHED-CHAINAMINOTRANSFERLEU-RXN, EC 2.6.1.42, 2.6.1.6, 2.6.1.67
   L-Leucine + 2-Oxoglutarate ⇌ L-Glutamate + 4MOP  (cytosol)
   Genes: olo:ADJ70_03825

6. 3-methyl-2-oxobutanoate dehydrogenase, 4-Methyl-2-oxopentanoate transforming, EC 1.2.4.4
   4MOP + TPP + H+ ⇌ 3-Methyl-1-hydroxybutyl-TPP + CO2  (cytosol)
   Genes: sta:STHERM_c19760

7. 3-methyl-2-oxobutanoate dehydrogenase, 3-Methyl-2-oxopentanoate transforming, EC 1.2.4.4
   3MOP + TPP + H+ ⇌ 2-Methyl-1-hydroxybutyl-TPP + CO2  (cytosol)
   Genes: sta:STHERM_c19760

8. 3-methyl-2-oxobutanoate dehydrogenase, EC 1.2.4.4
   TPP + H+ + 3-Methyl-2-oxobutanoate ⇌ CO2 + 2-Methyl-1-hydroxypropyl-TPP  (cytosol)
   Genes: sta:STHERM_c19760

9. 3-methyl-2-oxobutanoate dehydrogenase, 2-Methyl-1-hydroxypropyl-ThPP transforming, EC 1.2.4.4
   2-Methyl-1-hydroxypropyl-TPP + Lipoamide ⇌ TPP + S-(2-Methylpropionyl)-dihydrolipoamide  (cytosol)
   Genes: sta:STHERM_c19760

Genes: sta:STHERM_c19760, nfr:ERS450000_00058, caer:CSV91_06340, olo:ADJ70_03825

Subsystem: Valine, leucine and isoleucine degradation